Pathway: Fatty acid biosynthesis - Melaminivora suipulveris
KEGG pathway mela00061
Organism: Melaminivora suipulveris (Prokaryotes > Bacteria > Betaproteobacteria > Melaminivora)
Projected from a reference pathway through KEGG orthologs, so not all of it need apply to this organism.
Class: Metabolism > Lipid metabolism

## Fatty acid biosynthesis, elongation (module M00083, complete in this genome)
1. Acetyl-[acyl-carrier protein] + Malonyl-[acyl-carrier protein] => Acetoacetyl-[acp]. Acetyl-[acyl-carrier protein] + Malonyl-[acyl-carrier protein] <=> Acetoacetyl-[acp] + CO2 + Acyl-carrier protein (R04355, EC 2.3.1.179, 2.3.1.41). Catalysed by 3-oxoacyl-[acyl-carrier-protein] synthase I: C6568_08540, C6568_06005; 3-oxoacyl-[acyl-carrier-protein] synthase II: C6568_08595, fabF (C6568_03165).
2. Acetoacetyl-[acp] <=> (3R)-3-Hydroxybutanoyl-[acyl-carrier protein]. (3R)-3-Hydroxybutanoyl-[acyl-carrier protein] + NADP+ <=> Acetoacetyl-[acp] + NADPH + H+ (R04533, EC 1.1.1.100). Catalysed by 3-oxoacyl-[acyl-carrier protein] reductase: C6568_08525, C6568_03705, fabG (C6568_03175), C6568_06370.
3. (3R)-3-Hydroxybutanoyl-[acyl-carrier protein] <=> But-2-enoyl-[acyl-carrier protein]. (3R)-3-Hydroxybutanoyl-[acyl-carrier protein] <=> But-2-enoyl-[acyl-carrier protein] + H2O (R04428, EC 4.2.1.59). Catalysed by 3-hydroxyacyl-[acyl-carrier protein] dehydratase / trans-2-decenoyl-[acyl-carrier protein] isomerase: C6568_06010; 3-hydroxyacyl-[acyl-carrier-protein] dehydratase: fabZ (C6568_17655), C6568_08575.
4. But-2-enoyl-[acyl-carrier protein] <=> Butyryl-[acp]. Butyryl-[acp] + NAD+ <=> But-2-enoyl-[acyl-carrier protein] + NADH + H+ (R04429, EC 1.3.1.9). Catalysed by enoyl-[acyl-carrier protein] reductase I: C6568_00140. Alternatively: Butyryl-[acp] + NADP+ <=> But-2-enoyl-[acyl-carrier protein] + NADPH + H+ (R04430, EC 1.3.1.10). Catalysed by enoyl-[acyl-carrier protein] reductase I: C6568_00140.
5. Butyryl-[acp] + Malonyl-[acyl-carrier protein] => 3-Oxohexanoyl-[acp]. Butyryl-[acp] + Malonyl-[acyl-carrier protein] <=> 3-Oxohexanoyl-[acp] + CO2 + Acyl-carrier protein (R04952, EC 2.3.1.179, 2.3.1.41). Catalysed by 3-oxoacyl-[acyl-carrier-protein] synthase I: C6568_08540, C6568_06005; 3-oxoacyl-[acyl-carrier-protein] synthase II: C6568_08595, fabF.
6. 3-Oxohexanoyl-[acp] <=> (3R)-3-Hydroxyhexanoyl-[acyl-carrier protein]. (3R)-3-Hydroxyhexanoyl-[acyl-carrier protein] + NADP+ <=> 3-Oxohexanoyl-[acp] + NADPH + H+ (R04953, EC 1.1.1.100). Catalysed by 3-oxoacyl-[acyl-carrier protein] reductase: C6568_08525, C6568_03705, fabG, C6568_06370.
7. (3R)-3-Hydroxyhexanoyl-[acyl-carrier protein] <=> trans-Hex-2-enoyl-[acp]. (3R)-3-Hydroxyhexanoyl-[acyl-carrier protein] <=> trans-Hex-2-enoyl-[acp] + H2O (R04954, EC 4.2.1.59). Catalysed by 3-hydroxyacyl-[acyl-carrier protein] dehydratase / trans-2-decenoyl-[acyl-carrier protein] isomerase: C6568_06010; 3-hydroxyacyl-[acyl-carrier-protein] dehydratase: fabZ, C6568_08575.
8. trans-Hex-2-enoyl-[acp] <=> Hexanoyl-[acp]. Hexanoyl-[acp] + NAD+ <=> trans-Hex-2-enoyl-[acp] + NADH + H+ (R04955, EC 1.3.1.9). Catalysed by enoyl-[acyl-carrier protein] reductase I: C6568_00140. Alternatively: Hexanoyl-[acp] + NADP+ <=> trans-Hex-2-enoyl-[acp] + NADPH + H+ (R04956, EC 1.3.1.10). Catalysed by enoyl-[acyl-carrier protein] reductase I: C6568_00140.
9. Hexanoyl-[acp] + Malonyl-[acyl-carrier protein] => 3-Oxooctanoyl-[acp]. Hexanoyl-[acp] + Malonyl-[acyl-carrier protein] <=> 3-Oxooctanoyl-[acp] + CO2 + Acyl-carrier protein (R04957, EC 2.3.1.179, 2.3.1.41). Catalysed by 3-oxoacyl-[acyl-carrier-protein] synthase I: C6568_08540, C6568_06005; 3-oxoacyl-[acyl-carrier-protein] synthase II: C6568_08595, fabF.
10. 3-Oxooctanoyl-[acp] <=> (3R)-3-Hydroxyoctanoyl-[acyl-carrier protein]. (3R)-3-Hydroxyoctanoyl-[acyl-carrier protein] + NADP+ <=> 3-Oxooctanoyl-[acp] + NADPH + H+ (R04536, EC 1.1.1.100). Catalysed by 3-oxoacyl-[acyl-carrier protein] reductase: C6568_08525, C6568_03705, fabG, C6568_06370.
11. (3R)-3-Hydroxyoctanoyl-[acyl-carrier protein] <=> trans-Oct-2-enoyl-[acp]. (3R)-3-Hydroxyoctanoyl-[acyl-carrier protein] <=> trans-Oct-2-enoyl-[acp] + H2O (R04537, EC 4.2.1.59). Catalysed by 3-hydroxyacyl-[acyl-carrier protein] dehydratase / trans-2-decenoyl-[acyl-carrier protein] isomerase: C6568_06010; 3-hydroxyacyl-[acyl-carrier-protein] dehydratase: fabZ, C6568_08575.
12. trans-Oct-2-enoyl-[acp] <=> Octanoyl-[acp]. Octanoyl-[acp] + NAD+ <=> trans-Oct-2-enoyl-[acp] + NADH + H+ (R04958, EC 1.3.1.9). Catalysed by enoyl-[acyl-carrier protein] reductase I: C6568_00140. Alternatively: Octanoyl-[acp] + NADP+ <=> trans-Oct-2-enoyl-[acp] + NADPH + H+ (R04959, EC 1.3.1.10). Catalysed by enoyl-[acyl-carrier protein] reductase I: C6568_00140.
13. Octanoyl-[acp] + Malonyl-[acyl-carrier protein] => 3-Oxodecanoyl-[acp]. Octanoyl-[acp] + Malonyl-[acyl-carrier protein] <=> 3-Oxodecanoyl-[acp] + CO2 + Acyl-carrier protein (R04960, EC 2.3.1.179, 2.3.1.41). Catalysed by 3-oxoacyl-[acyl-carrier-protein] synthase I: C6568_08540, C6568_06005; 3-oxoacyl-[acyl-carrier-protein] synthase II: C6568_08595, fabF.
14. 3-Oxodecanoyl-[acp] <=> (3R)-3-Hydroxydecanoyl-[acyl-carrier protein]. (3R)-3-Hydroxydecanoyl-[acyl-carrier protein] + NADP+ <=> 3-Oxodecanoyl-[acp] + NADPH (R04534, EC 1.1.1.100). Catalysed by 3-oxoacyl-[acyl-carrier protein] reductase: C6568_08525, C6568_03705, fabG, C6568_06370.
15. (3R)-3-Hydroxydecanoyl-[acyl-carrier protein] <=> trans-Dec-2-enoyl-[acp]. (3R)-3-Hydroxydecanoyl-[acyl-carrier protein] <=> trans-Dec-2-enoyl-[acp] + H2O (R04535, EC 4.2.1.59). Catalysed by 3-hydroxyacyl-[acyl-carrier protein] dehydratase / trans-2-decenoyl-[acyl-carrier protein] isomerase: C6568_06010; 3-hydroxyacyl-[acyl-carrier-protein] dehydratase: fabZ, C6568_08575.
16. trans-Dec-2-enoyl-[acp] <=> Decanoyl-[acp]. Decanoyl-[acp] + NAD+ <=> trans-Dec-2-enoyl-[acp] + NADH + H+ (R04961, EC 1.3.1.9). Catalysed by enoyl-[acyl-carrier protein] reductase I: C6568_00140. Alternatively: Decanoyl-[acp] + NADP+ <=> trans-Dec-2-enoyl-[acp] + NADPH + H+ (R04962, EC 1.3.1.10). Catalysed by enoyl-[acyl-carrier protein] reductase I: C6568_00140.
17. Decanoyl-[acp] + Malonyl-[acyl-carrier protein] => 3-Oxododecanoyl-[acp]. Decanoyl-[acp] + Malonyl-[acyl-carrier protein] <=> 3-Oxododecanoyl-[acp] + CO2 + Acyl-carrier protein (R04963, EC 2.3.1.179, 2.3.1.41). Catalysed by 3-oxoacyl-[acyl-carrier-protein] synthase I: C6568_08540, C6568_06005; 3-oxoacyl-[acyl-carrier-protein] synthase II: C6568_08595, fabF.
18. 3-Oxododecanoyl-[acp] <=> (3R)-3-Hydroxydodecanoyl-[acyl-carrier protein]. (3R)-3-Hydroxydodecanoyl-[acyl-carrier protein] + NADP+ <=> 3-Oxododecanoyl-[acp] + NADPH + H+ (R04964, EC 1.1.1.100). Catalysed by 3-oxoacyl-[acyl-carrier protein] reductase: C6568_08525, C6568_03705, fabG, C6568_06370.
19. (3R)-3-Hydroxydodecanoyl-[acyl-carrier protein] <=> trans-Dodec-2-enoyl-[acp]. (3R)-3-Hydroxydodecanoyl-[acyl-carrier protein] <=> trans-Dodec-2-enoyl-[acp] + H2O (R04965, EC 4.2.1.59). Catalysed by 3-hydroxyacyl-[acyl-carrier protein] dehydratase / trans-2-decenoyl-[acyl-carrier protein] isomerase: C6568_06010; 3-hydroxyacyl-[acyl-carrier-protein] dehydratase: fabZ, C6568_08575.
20. trans-Dodec-2-enoyl-[acp] <=> Dodecanoyl-[acyl-carrier protein]. Dodecanoyl-[acyl-carrier protein] + NAD+ <=> trans-Dodec-2-enoyl-[acp] + NADH + H+ (R04724, EC 1.3.1.9). Catalysed by enoyl-[acyl-carrier protein] reductase I: C6568_00140. Alternatively: Dodecanoyl-[acyl-carrier protein] + NADP+ <=> trans-Dodec-2-enoyl-[acp] + NADPH + H+ (R04725, EC 1.3.1.10). Catalysed by enoyl-[acyl-carrier protein] reductase I: C6568_00140.
21. Dodecanoyl-[acyl-carrier protein] + Malonyl-[acyl-carrier protein] => 3-Oxotetradecanoyl-[acp]. Dodecanoyl-[acyl-carrier protein] + Malonyl-[acyl-carrier protein] <=> 3-Oxotetradecanoyl-[acp] + CO2 + Acyl-carrier protein (R04726, EC 2.3.1.179, 2.3.1.41). Catalysed by 3-oxoacyl-[acyl-carrier-protein] synthase I: C6568_08540, C6568_06005; 3-oxoacyl-[acyl-carrier-protein] synthase II: C6568_08595, fabF.
22. 3-Oxotetradecanoyl-[acp] <=> (3R)-3-Hydroxytetradecanoyl-[acyl-carrier protein]. (3R)-3-Hydroxytetradecanoyl-[acyl-carrier protein] + NADP+ <=> 3-Oxotetradecanoyl-[acp] + NADPH + H+ (R04566, EC 1.1.1.100). Catalysed by 3-oxoacyl-[acyl-carrier protein] reductase: C6568_08525, C6568_03705, fabG, C6568_06370.
23. (3R)-3-Hydroxytetradecanoyl-[acyl-carrier protein] <=> trans-Tetradec-2-enoyl-[acp]. (3R)-3-Hydroxytetradecanoyl-[acyl-carrier protein] <=> trans-Tetradec-2-enoyl-[acp] + H2O (R04568, EC 4.2.1.59). Catalysed by 3-hydroxyacyl-[acyl-carrier protein] dehydratase / trans-2-decenoyl-[acyl-carrier protein] isomerase: C6568_06010; 3-hydroxyacyl-[acyl-carrier-protein] dehydratase: fabZ, C6568_08575.
24. trans-Tetradec-2-enoyl-[acp] <=> Tetradecanoyl-[acp]. Tetradecanoyl-[acp] + NAD+ <=> trans-Tetradec-2-enoyl-[acp] + NADH + H+ (R04966, EC 1.3.1.9). Catalysed by enoyl-[acyl-carrier protein] reductase I: C6568_00140. Alternatively: Tetradecanoyl-[acp] + NADP+ <=> trans-Tetradec-2-enoyl-[acp] + NADPH + H+ (R04967, EC 1.3.1.10). Catalysed by enoyl-[acyl-carrier protein] reductase I: C6568_00140.
25. Tetradecanoyl-[acp] + Malonyl-[acyl-carrier protein] => 3-Oxohexadecanoyl-[acp]. Tetradecanoyl-[acp] + Malonyl-[acyl-carrier protein] <=> 3-Oxohexadecanoyl-[acp] + CO2 + Acyl-carrier protein (R04968, EC 2.3.1.179, 2.3.1.41). Catalysed by 3-oxoacyl-[acyl-carrier-protein] synthase I: C6568_08540, C6568_06005; 3-oxoacyl-[acyl-carrier-protein] synthase II: C6568_08595, fabF.
26. 3-Oxohexadecanoyl-[acp] <=> (3R)-3-Hydroxypalmitoyl-[acyl-carrier protein]. (3R)-3-Hydroxypalmitoyl-[acyl-carrier protein] + NADP+ <=> 3-Oxohexadecanoyl-[acp] + NADPH + H+ (R04543, EC 1.1.1.100). Catalysed by 3-oxoacyl-[acyl-carrier protein] reductase: C6568_08525, C6568_03705, fabG, C6568_06370.
27. (3R)-3-Hydroxypalmitoyl-[acyl-carrier protein] <=> trans-Hexadec-2-enoyl-[acp]. (3R)-3-Hydroxypalmitoyl-[acyl-carrier protein] <=> trans-Hexadec-2-enoyl-[acp] + H2O (R04544, EC 4.2.1.59). Catalysed by 3-hydroxyacyl-[acyl-carrier protein] dehydratase / trans-2-decenoyl-[acyl-carrier protein] isomerase: C6568_06010; 3-hydroxyacyl-[acyl-carrier-protein] dehydratase: fabZ, C6568_08575.
28. trans-Hexadec-2-enoyl-[acp] <=> Hexadecanoyl-[acp]. Hexadecanoyl-[acp] + NAD+ <=> trans-Hexadec-2-enoyl-[acp] + NADH + H+ (R04969, EC 1.3.1.9). Catalysed by enoyl-[acyl-carrier protein] reductase I: C6568_00140. Alternatively: Hexadecanoyl-[acp] + NADP+ <=> trans-Hexadec-2-enoyl-[acp] + NADPH + H+ (R04970, EC 1.3.1.10). Catalysed by enoyl-[acyl-carrier protein] reductase I: C6568_00140.

## Fatty acid biosynthesis, initiation (module M00082, complete in this genome)
1. Acetyl-CoA <=> Malonyl-CoA. ATP + Acetyl-CoA + HCO3- <=> ADP + Orthophosphate + Malonyl-CoA (R00742, EC 6.4.1.2). Catalysed by acetyl-CoA carboxylase, biotin carboxylase subunit: accC (C6568_11925); acetyl-CoA carboxylase carboxyl transferase subunit alpha: C6568_01810; acetyl-CoA carboxylase carboxyl transferase subunit beta: C6568_02990; acetyl-CoA carboxylase biotin carboxyl carrier protein: C6568_11920.
2. Malonyl-CoA => Malonyl-[acyl-carrier protein]. Malonyl-CoA + Acyl-carrier protein <=> CoA + Malonyl-[acyl-carrier protein] (R01626, EC 2.3.1.39). Catalysed by [acyl-carrier-protein] S-malonyltransferase: fabD (C6568_03180).
3. From the substrate of step 1: Acetyl-CoA => Acetyl-[acyl-carrier protein]. Reaction R01624. No gene is listed for this step.
4. Acetyl-[acyl-carrier protein] + Malonyl-[acyl-carrier protein] => Acetoacetyl-[acp]. Reaction R04355 (C6568_08540, C6568_06005, C6568_08595, fabF), as in step 1 of module M00083.
Alternative to steps 3-4: Acetyl-CoA + Malonyl-[acyl-carrier protein] => Acetoacetyl-[acp]. Acetyl-CoA + Malonyl-[acyl-carrier protein] <=> Acetoacetyl-[acp] + CoA + CO2 (R10707, EC 2.3.1.180). Catalysed by 3-oxoacyl-[acyl-carrier-protein] synthase III: C6568_03185.

## Further reactions
Hexadecanoic acid => Palmitoyl-CoA. ATP + Hexadecanoic acid + CoA <=> AMP + Palmitoyl-CoA + Diphosphate (R01280, EC 6.2.1.3). Catalysed by long-chain-fatty-acid---CoA ligase: C6568_09795, C6568_13695, C6568_08930, C6568_06940, C6568_06460, C6568_13670, C6568_08025, C6568_08465.
Acyl-[acyl-carrier protein] + Malonyl-[acyl-carrier protein] => 3-Oxoacyl-[acyl-carrier protein]. Acyl-[acyl-carrier protein] + Malonyl-[acyl-carrier protein] <=> 3-Oxoacyl-[acyl-carrier protein] + CO2 + Acyl-carrier protein (R02768, EC 2.3.1.179, 2.3.1.41). Catalysed by 3-oxoacyl-[acyl-carrier-protein] synthase I: C6568_08540, C6568_06005; 3-oxoacyl-[acyl-carrier-protein] synthase II: C6568_08595, fabF.
3-Oxoacyl-[acyl-carrier protein] <=> (3R)-3-Hydroxyacyl-[acyl-carrier protein]. (3R)-3-Hydroxyacyl-[acyl-carrier protein] + NADP+ <=> 3-Oxoacyl-[acyl-carrier protein] + NADPH + H+ (R02767, EC 1.1.1.100). Catalysed by 3-oxoacyl-[acyl-carrier protein] reductase: C6568_08525, C6568_03705, fabG, C6568_06370.
(3R)-3-Hydroxyacyl-[acyl-carrier protein] <=> trans-2,3-Dehydroacyl-[acyl-carrier protein]. (3R)-3-Hydroxyacyl-[acyl-carrier protein] <=> trans-2,3-Dehydroacyl-[acyl-carrier protein] + H2O (R10208, EC 4.2.1.59). Catalysed by 3-hydroxyacyl-[acyl-carrier protein] dehydratase / trans-2-decenoyl-[acyl-carrier protein] isomerase: C6568_06010; 3-hydroxyacyl-[acyl-carrier-protein] dehydratase: fabZ, C6568_08575.
trans-2,3-Dehydroacyl-[acyl-carrier protein] <=> Acyl-[acyl-carrier protein]. Acyl-[acyl-carrier protein] + NAD+ <=> trans-2,3-Dehydroacyl-[acyl-carrier protein] + NADH + H+ (R01403, EC 1.3.1.9). Catalysed by enoyl-[acyl-carrier protein] reductase I: C6568_00140.
trans-2,3-Dehydroacyl-[acyl-carrier protein] <=> Acyl-[acyl-carrier protein]. Acyl-[acyl-carrier protein] + NADP+ <=> trans-2,3-Dehydroacyl-[acyl-carrier protein] + NADPH + H+ (R01404, EC 1.3.1.10). Catalysed by enoyl-[acyl-carrier protein] reductase I: C6568_00140.
Hexadecanoyl-[acp] + Malonyl-[acyl-carrier protein] => 3-Oxostearoyl-[acp]. Hexadecanoyl-[acp] + Malonyl-[acyl-carrier protein] <=> 3-Oxostearoyl-[acp] + Acyl-carrier protein + CO2 (R07762, EC 2.3.1.179, 2.3.1.41). Catalysed by 3-oxoacyl-[acyl-carrier-protein] synthase I: C6568_08540, C6568_06005; 3-oxoacyl-[acyl-carrier-protein] synthase II: C6568_08595, fabF.
3-Oxostearoyl-[acp] <=> (3R)-3-Hydroxyoctadecanoyl-[acyl-carrier protein]. 3-Oxostearoyl-[acp] + NADPH + H+ <=> (3R)-3-Hydroxyoctadecanoyl-[acyl-carrier protein] + NADP+ (R07763, EC 1.1.1.100). Catalysed by 3-oxoacyl-[acyl-carrier protein] reductase: C6568_08525, C6568_03705, fabG, C6568_06370.
(3R)-3-Hydroxyoctadecanoyl-[acyl-carrier protein] <=> (2E)-Octadecenoyl-[acp]. (3R)-3-Hydroxyoctadecanoyl-[acyl-carrier protein] <=> (2E)-Octadecenoyl-[acp] + H2O (R07764, EC 2.3.1.-, 4.2.1.-). Catalysed by 3-hydroxyacyl-[acyl-carrier-protein] dehydratase: fabZ, C6568_08575.
(2E)-Octadecenoyl-[acp] <=> Octadecanoyl-[acyl-carrier protein]. (2E)-Octadecenoyl-[acp] + NADH + H+ <=> Octadecanoyl-[acyl-carrier protein] + NAD+ (R07765, EC 1.3.1.9). Catalysed by enoyl-[acyl-carrier protein] reductase I: C6568_00140.
trans-Dec-2-enoyl-[acp] <=> cis-Dec-3-enoyl-[acp] (R07639, EC 5.3.3.14). Catalysed by 3-hydroxyacyl-[acyl-carrier protein] dehydratase / trans-2-decenoyl-[acyl-carrier protein] isomerase: C6568_06010.
Long-chain fatty acid => Long-chain acyl-CoA. ATP + Long-chain fatty acid + CoA <=> AMP + Diphosphate + Long-chain acyl-CoA (R00390, EC 6.2.1.3). Catalysed by long-chain-fatty-acid---CoA ligase: C6568_09795, C6568_13695, C6568_08930, C6568_06940, C6568_06460, C6568_13670, C6568_08025, C6568_08465.

## Other genes on the map
C6568_08590: acyl carrier protein [K02078]
C6568_08600: phosphopantetheine-binding protein [K02078]
C6568_03170: acyl carrier protein [K02078]

## Modules complete in this genome
beta-Oxidation, acyl-CoA synthesis (M00086)
Fatty acid biosynthesis, initiation (M00082)
Fatty acid biosynthesis, elongation (M00083)
